Organism: Segniliparus rotundus DSM 44985, genome GCF_000092825.1 (Actinomycetota); 21 of 26 orthologous groups of one pathway present.

- AlaS, Alanyl-tRNA synthetase (COG0013; EC 6.1.1.7): SROT_RS08500 (WP_013138612.1, 892 aa)
  tRNA(Ala) + L-alanine + ATP = L-alanyl-tRNA(Ala) + AMP + diphosphate
- ArgS, Arginyl-tRNA synthetase (COG0018; EC 6.1.1.19): SROT_RS03835 (WP_013137693.1, 590 aa)
  tRNA(Arg) + L-arginine + ATP = L-arginyl-tRNA(Arg) + AMP + diphosphate
- AspS, Aspartyl-tRNA synthetase (COG0173; EC 6.1.1.12): SROT_RS08540 (WP_013138620.1, 601 aa)
  tRNA(Asp) + L-aspartate + ATP = L-aspartyl-tRNA(Asp) + AMP + diphosphate
- CysS, Cysteinyl-tRNA synthetase (COG0215; EC 6.1.1.16): SROT_RS02240 (WP_013137390.1, 467 aa), SROT_RS06110 (WP_013138149.1, 420 aa)
  tRNA(Cys) + L-cysteine + ATP = L-cysteinyl-tRNA(Cys) + AMP + diphosphate
- GatA, Asp-tRNAAsn/Glu-tRNAGln amidotransferase A subunit or related amidase (COG0154; EC 6.3.5.7): SROT_RS05695 (WP_013138064.1, 498 aa), SROT_RS11535 (WP_013139206.1, 552 aa), SROT_RS13630 (WP_013139606.1, 494 aa)
  L-glutamyl-tRNA(Gln) + L-glutamine + ATP + H2O = L-glutaminyl-tRNA(Gln) + L-glutamate + ADP + phosphate + H(+)
- GatB, Asp-tRNAAsn/Glu-tRNAGln amidotransferase B subunit (COG0064): SROT_RS05715 (WP_013138068.1, 502 aa)
- GatC, Asp-tRNAAsn/Glu-tRNAGln amidotransferase C subunit (COG0721): SROT_RS05690 (WP_013138063.1, 111 aa)
- GRS1, Glycyl-tRNA synthetase (COG0423; EC 6.1.1.14): SROT_RS09105 (WP_013138731.1, 465 aa)
  tRNA(Gly) + glycine + ATP = glycyl-tRNA(Gly) + AMP + diphosphate
- HisS, Histidyl-tRNA synthetase (COG0124; EC 6.1.1.21): SROT_RS07310 (WP_013138377.1, 429 aa)
  tRNA(His) + L-histidine + ATP = L-histidyl-tRNA(His) + AMP + diphosphate + H(+)
- IleS, Isoleucyl-tRNA synthetase (COG0060; EC 6.1.1.5): SROT_RS12810 (WP_083777931.1, 1047 aa)
  tRNA(Ile) + L-isoleucine + ATP = L-isoleucyl-tRNA(Ile) + AMP + diphosphate
- LeuS, Leucyl-tRNA synthetase (COG0495; EC 6.1.1.4): SROT_RS01240 (WP_013137187.1, 942 aa)
  tRNA(Leu) + L-leucine + ATP = L-leucyl-tRNA(Leu) + AMP + diphosphate
- LysU, Lysyl-tRNA synthetase (class II) (COG1190; EC 6.1.1.6): SROT_RS01695 (WP_013137279.1, 1091 aa), SROT_RS02165 (WP_013137374.1, 503 aa)
  tRNA(Lys) + L-lysine + ATP = L-lysyl-tRNA(Lys) + AMP + diphosphate
- MetG, Methionyl-tRNA synthetase (COG0143; EC 6.1.1.10): SROT_RS11220 (WP_013139141.1, 514 aa)
  tRNA(Met) + L-methionine + ATP = L-methionyl-tRNA(Met) + AMP + diphosphate
- PheS, Phenylalanyl-tRNA synthetase alpha subunit (COG0016; EC 6.1.1.20): SROT_RS08970 (WP_013138708.1, 346 aa)
  tRNA(Phe) + L-phenylalanine + ATP = L-phenylalanyl-tRNA(Phe) + AMP + diphosphate + H(+)
- PheT, Phenylalanyl-tRNA synthetase beta subunit (COG0072; EC 6.1.1.20): SROT_RS08965 (WP_013138707.1, 829 aa)
  tRNA(Phe) + L-phenylalanine + ATP = L-phenylalanyl-tRNA(Phe) + AMP + diphosphate + H(+)
- ProS, Prolyl-tRNA synthetase (COG0442; EC 6.1.1.15): SROT_RS09305 (WP_013138773.1, 599 aa)
  tRNA(Pro) + L-proline + ATP = L-prolyl-tRNA(Pro) + AMP + diphosphate
- SerS, Seryl-tRNA synthetase (COG0172; EC 6.1.1.11): SROT_RS03050 (WP_013137543.1, 423 aa)
  (1) tRNA(Ser) + L-serine + ATP = L-seryl-tRNA(Ser) + AMP + diphosphate + H(+). (2) tRNA(Sec) + L-serine + ATP = L-seryl-tRNA(Sec) + AMP + diphosphate + H(+)
- TrpS, Tryptophanyl-tRNA synthetase (COG0180; EC 6.1.1.2): SROT_RS13930 (WP_013139661.1, 339 aa)
  tRNA(Trp) + L-tryptophan + ATP = L-tryptophyl-tRNA(Trp) + AMP + diphosphate + H(+)
- TyrS, Tyrosyl-tRNA synthetase (COG0162; EC 6.1.1.1): SROT_RS07820 (WP_013138475.1, 428 aa)
  tRNA(Tyr) + L-tyrosine + ATP = L-tyrosyl-tRNA(Tyr) + AMP + diphosphate + H(+)
- ThrS, Threonyl-tRNA synthetase (COG0441; EC 6.1.1.3): SROT_RS09040 (WP_013138722.1, 683 aa)
  tRNA(Thr) + L-threonine + ATP = L-threonyl-tRNA(Thr) + AMP + diphosphate + H(+)
- ValS, Valyl-tRNA synthetase (COG0525; EC 6.1.1.9): SROT_RS08795 (WP_013138673.1, 902 aa)
  tRNA(Val) + L-valine + ATP = L-valyl-tRNA(Val) + AMP + diphosphate
Not found in this genome: AsnS (COG0017), GlyS (COG0751), GlyQ (COG0752), LysS (COG1384), SepRS (COG2024)

Pathway or system: Aminoacyl-tRNA synthetases.
